Organism: Eucalyptus grandis
Source: MapMan bin assignment (PLAZA 5.0)

Genes assigned to this bin (3):
- LOC104425229 (pre-mRNA-processing factor 39)
- LOC104435779 (pre-mRNA-processing factor 39)
- LOC104440826 (uncharacterized LOC104440826)

MapMan bin: RNA processing > pre-mRNA splicing > U2-type-intron-specific major spliceosome > U1 small nuclear ribonucleoprotein particle (snRNP) > accessory protein activities > pre-mRNA-processing protein (PRP39)
Identifier: 16.2.1.1.5.3
Parent bin: RNA processing > pre-mRNA splicing > U2-type-intron-specific major spliceosome > U1 small nuclear ribonucleoprotein particle (snRNP) > accessory protein activities
